Calvin cycle in Nicotiana attenuata

Class: Carbohydrate biosynthesis. Proteins placed by automatic annotation (unreviewed entries).

Member: phosphoribulokinase (EC 2.7.1.19). Genes: A4A49_16562 (A0A1J6IQP7), KPPR (A4A49_25100, A0A314KR73)
  D-ribulose 5-phosphate + ATP = D-ribulose 1,5-bisphosphate + ADP + H(+) [RHEA:19365]
